Isoleucine biosynthesis from threonine

Organism: Lolium perenne
Source: Plant Reactome R-LPR-1119460; GO: L-isoleucine biosynthetic process (GO:1901705)

Inferred computationally, by protein orthology, from the curated rice pathway; names of forms and residue numbers follow that pathway's proteins.

Parent pathway: Amino acid biosynthesis

Steps, following the curated links (steps without a link are placed after those that make their inputs):

(1) threonine ammonia-lyase
Equation: L-Thr → 2OBUTA + NH3
Takes place in: cytosol
Catalyst: KYUSg_chr4.12476, threonine deaminase activity (EC 4.3.1.19)
Where:
  L-Thr = L-threonine zwitterion
  2OBUTA = 2-oxobutanoate
Leads to: step 2

(2) acetolactate synthase
Equation: 2OBUTA + PYR → 2-aceto-2-hydroxy-butyrate + CO2
Takes place in: cytosol
Catalyst: acetolactate synthase, acetolactate synthase activity (EC 2.2.1.6)
Where:
  PYR = pyruvate
  2-aceto-2-hydroxy-butyrate = (S)-2-acetyl-2-hydroxybutanoic acid
  acetolactate synthase = any of LOC127307164, LOC127343588, Homologues of Indole-3-pyruvic acid decarboxylase (LOC_OS07G49250.1), Homologues of CBS domain containing membrane protein (LOC_OS03G52690.1), LOC127341303, Homologues of Indole-3-pyruvic acid decarboxylase (LOC_OS03G18220.1)
  Homologues of Indole-3-pyruvic acid decarboxylase (LOC_OS07G49250.1) = any of LOC127331366, LOC127331285
  Homologues of CBS domain containing membrane protein (LOC_OS03G52690.1) = any of KYUSg_chr4.16585, LOC127293649
  Homologues of Indole-3-pyruvic acid decarboxylase (LOC_OS03G18220.1) = any of LOC127295800, LOC127295799, LOC127295801
Leads to: step 3

(3) ketol-acid reductoisomerase
Equation: 2-aceto-2-hydroxy-butyrate + NADPH + H+ → 2,3-dihydroxy-3-methylvalerate + NADP+
Takes place in: cytosol
Catalyst: ketol-acid reductoisomerase, ketol-acid reductoisomerase activity (EC 1.1.1.86)
Where:
  2,3-dihydroxy-3-methylvalerate = (2R,3R)-2,3-dihydroxy-3-methylpentanoic acid
  ketol-acid reductoisomerase = any of LOC127327757, LOC127343161

(4) branched-chain amino acid aminotransferase
Equation: 2-keto-3-methyl-valerate + L-Glu → L-Ile + 2OG
Takes place in: cytosol
Catalyst: branched-chain-amino-acid transaminase, branched-chain-amino-acid:2-oxoglutarate transaminase activity (EC 2.6.1.42)
Where:
  2-keto-3-methyl-valerate = (S)-3-methyl-2-oxovaleric acid
  L-Glu = L-glutamate(1-)
  L-Ile = L-isoleucine zwitterion
  2OG = 2-oxoglutarate(2-)
  branched-chain-amino-acid transaminase = any of LOC127308473, KYUSg_chr2.46365, Homologues of aminotransferase domain containing protein (LOC_OS03G01600.1)
  Homologues of aminotransferase domain containing protein (LOC_OS03G01600.1) = any of LOC127321801, LOC127299051

Members (17): KYUSg_chr2.46365, KYUSg_chr4.12476, KYUSg_chr4.16585, LOC127293649, LOC127295799, LOC127295800, LOC127295801, LOC127299051, LOC127307164, LOC127308473, LOC127321801, LOC127327757, LOC127331285, LOC127331366, LOC127341303, LOC127343161, LOC127343588